Pathway: beta-Alanine metabolism - Planococcus kocurii
KEGG pathway pku00410
Organism: Planococcus kocurii (Prokaryotes > Bacteria > Bacilli > Planococcus)
Derived from the reference map by orthology, which does not show that the pathway is active here.
Class: Metabolism > Metabolism of other amino acids

[Reactions]
- Propanoyl-CoA <=> Propenoyl-CoA. Electron-transferring flavoprotein + Propanoyl-CoA <=> Reduced electron-transferring flavoprotein + Propenoyl-CoA (R04432, EC 1.3.8.1). Catalysed by butyryl-CoA dehydrogenase: AUO94_03500.
- beta-Alanine => Pantothenate. ATP + (R)-Pantoate + beta-Alanine <=> AMP + Diphosphate + Pantothenate (R02473, EC 6.3.2.1). Catalysed by pantoate--beta-alanine ligase: AUO94_06885.
- L-Aspartate => beta-Alanine. L-Aspartate <=> beta-Alanine + CO2 (R00489, EC 4.1.1.11). Catalysed by aspartate 1-decarboxylase: AUO94_06890.
- 3-Aminopropanal => beta-Alanine. 3-Aminopropanal + NAD+ + H2O <=> beta-Alanine + NADH + H+ (R00904, EC 1.2.1.3). Catalysed by aldehyde dehydrogenase (NAD+): AUO94_12670, AUO94_05305.
- 4-Aminobutyraldehyde => 4-Aminobutanoate. 4-Aminobutyraldehyde + NAD+ + H2O <=> 4-Aminobutanoate + NADH + H+ (R02549, EC 1.2.1.3). Catalysed by aldehyde dehydrogenase (NAD+): AUO94_12670, AUO94_05305.
